Tetrahydrofolate interconversion in Fusarium mangiferae

Class: One-carbon metabolism. Proteins placed by automatic annotation (unreviewed entries).

Member: glycine hydroxymethyltransferase (EC 2.1.2.1). Genes: FMAN_16091 (A0A1L7SUN2), FMAN_05960 (A0A1L7SUP0), FMAN_08853 (A0A1L7SVD9)
  (6R)-5,10-methylene-5,6,7,8-tetrahydrofolate + glycine + H2O = (6S)-5,6,7,8-tetrahydrofolate + L-serine [RHEA:15481]
Member: formate--tetrahydrofolate ligase (EC 6.3.4.3). Genes: FMAN_07408 (A0A1L7T1I0)
  (6S)-5,6,7,8-tetrahydrofolate + formate + ATP = (6R)-10-formyltetrahydrofolate + ADP + phosphate [RHEA:20221]
Other members. Genes: FMAN_04276 (A0A1L7T014), FMAN_02940 (A0A1L7TD67)
